MapMan bin: RNA biosynthesis > RNA polymerase I-dependent transcription > TFIf basal transcription factor heterodimer > small subunit
Species: Chenopodium quinoa
Database: MapMan bin assignment (PLAZA 5.0)
Identifier: 15.2.5.1
Parent bin: RNA biosynthesis > RNA polymerase I-dependent transcription > TFIf basal transcription factor heterodimer

Genes assigned to this bin (2):
- LOC110711960 (mediator-associated protein 2-like)
- LOC110700936 (mediator-associated protein 2-like)
